# Rickettsia bellii

Carbohydrate-active enzymes of this genome, by CAZy family (locus or protein name [GenBank protein]).
Taxonomy ID: 33990
Lineage: cellular organisms; Bacteria; Pseudomonadati; Pseudomonadota; Alphaproteobacteria; Rickettsiales; Rickettsiaceae; Rickettsieae; Rickettsia; belli group
Glycoside Hydrolases (GH) in 7 proteins; GlycosylTransferases (GT) in 14 proteins; Carbohydrate Esterases (CE) in 1 proteins

GH18
  A3306_06810 (fragment) [ARD86826.1]
GH23
  A3306_06900 [ARD86836.1]
GH24
  A3306_04130 (fragment) [ARD86380.1]
  A3306_00315 [ARD85743.1]
GH33
  A3306_00245 [ARD85733.1]
GHnc
  A3306_06930 [ARD86841.1]
  A3306_05760 [ARD86651.1]
GT2
  A3306_05930 [ARD86674.1]
  A3306_07165 [ARD86881.1]
GT2+GT2
  A3306_06030 [ARD86691.1]
GT4
  A3306_06010 [ARD86687.1]
  A3306_05690 [ARD86639.1]
GT8
  A3306_06110 [ARD86705.1]
GT10
  A3306_07265 (fragment) [ARD87010.1]
GT19
  A3306_06510 [ARD86775.1]
GT25
  A3306_07260 [ARD86896.1]
GT28
  A3306_04830 [ARD86502.1]
GT30
  A3306_02400 [ARD86091.1]
GT51
  A3306_01455 [ARD85933.1]
GT119
  A3306_04610 [ARD86981.1]
  A3306_04825 [ARD86501.1]
CE11
  A3306_05345 [ARD86585.1]